# Virion - Rotavirus - Xiphophorus couchianus (Monterrey platyfish)
KEGG pathway xco03271
Organism: Xiphophorus couchianus (Monterrey platyfish) (Eukaryotes > Animals > Fishes > other Teleostei)
Genes are placed on KEGG's reference pathway by orthology. The organism may not use every step.
Class: Genetic Information Processing > Information processing in viruses

## Genes
- itga2.2 (114154747): integrin alpha-2 [K06481]
- itgb1a (114136672): integrin beta-1 isoform X1 [K05719]
